Organism: Notothenia coriiceps. Proteins placed by automatic annotation (unreviewed entries).

Member: non-specific serine/threonine protein kinase (EC 2.7.11.1). Genes: LOC104962208 (A0A6I9PDJ4)
  L-seryl-[protein] + ATP = O-phospho-L-seryl-[protein] + ADP + H(+) [RHEA:17989]
  L-threonyl-[protein] + ATP = O-phospho-L-threonyl-[protein] + ADP + H(+) [RHEA:46608]
Member: small monomeric GTPase (EC 3.6.5.2). Genes: rab40c (A0A6I9NLT1), LOC104957358 (A0A6I9P6R8)
  GTP + H2O = GDP + phosphate + H(+) [RHEA:19669]
Other members. Genes: mib1 (A0A6I9MHL7), LOC104940878 (A0A6I9MI82), LOC104941173 (A0A6I9MJ85), LOC104942947 (A0A6I9MJK4), fbxo25 (A0A6I9MLU0), spsb3a (A0A6I9MPG4), LOC104941863 (A0A6I9MPZ5), ubr1 (A0A6I9MQ05), LOC104941996 (A0A6I9MQF1), LOC104940986 (A0A6I9MRB6), keap1b (A0A6I9MRF4), asb3 (A0A6I9MRK0), syvn1 (A0A6I9MRV2), klhl20 (A0A6I9MSD7), cul4b (A0A6I9MSG8), LOC104943931 (A0A6I9MTE7), LOC104941376 (A0A6I9MTK7), fbxo31 (A0A6I9MTM3), cul2 (A0A6I9MU07), asb10 (A0A6I9MU89), LOC104944200 (A0A6I9MUC5), prpf19 (A0A6I9MVF4), mib2 (A0A6I9MW63), LOC104942893 (A0A6I9MX66), uhrf1 (A0A6I9MXD0), LOC104944837 (A0A6I9MZN2), LOC104943772 (A0A6I9MZY3), LOC104943634 (A0A6I9N0C3), wsb2 (A0A6I9N0F9), smurf2 (A0A6I9N0N6), dtx3la (A0A6I9N119), rbck1 (A0A6I9N123), trip12 (A0A6I9N1B2), rnf40 (A0A6I9N1I2), klhl36 (A0A6I9N1Y0), LOC104946769 (A0A6I9N2Y4), rnf20 (A0A6I9N3M1), ubr3 (A0A6I9N4E1), rnf43 (A0A6I9N4J0), LOC104946609 (A0A6I9N5Q7), traf6 (A0A6I9N5U4), LOC104945891 (A0A6I9N6G1), asb6 (A0A6I9N6V7), uba6 (A0A6I9N7Z5), dtx2 (A0A6I9N910), LOC104946667 (A0A6I9N9K1), LOC104948827 (A0A6I9N9Y1), LOC104947928 (A0A6I9NAK2), LOC104950384 (A0A6I9NBS3), ddb1 (A0A6I9NCP8), nedd4l (A0A6I9NDM4), tiparp (A0A6I9NDW5), LOC104951190 (A0A6I9NEK0), neurl2 (A0A6I9NES1), klhl17 (A0A6I9NF61), LOC104949001 (A0A6I9NGC5), LOC104951727 (A0A6I9NGE0), rnf182 (A0A6I9NGL4), LOC104949141 (A0A6I9NGQ8), LOC104949327 (A0A6I9NHN4), asb8 (A0A6I9NHP8), siah1 (A0A6I9NJ11), rnf8 (A0A6I9NJX5), asb12b (A0A6I9NKJ7), asb11 (A0A6I9NM18), LOC104950857 (A0A6I9NM87), cisha (A0A6I9NNC9), LOC104951124 (A0A6I9NNK3), LOC104954102 (A0A6I9NP53), LOC104951835 (A0A6I9NPH1), LOC104951765 (A0A6I9NQP6), LOC104954860 (A0A6I9NRC7), asb5a (A0A6I9NRW5), dtx4a (A0A6I9NSI5), fbxo32 (A0A6I9NSM9), ube4b (A0A6I9NTK7), LOC104953214 (A0A6I9NU82), ube3a (A0A6I9NUG9), uba1 (A0A6I9NVK0), LOC104956551 (A0A6I9NWM2), anapc16 (A0A6I9NXF6), smurf1 (A0A6I9NXQ3), enc2 (A0A6I9NY03), skp1 (A0A6I9NY32), fbxo5 (A0A6I9NY37), asb1 (A0A6I9NYG1), klhl22 (A0A6I9NYX6), LOC104954862 (A0A6I9NZ11), LOC104955204 (A0A6I9P029), marchf9 (A0A6I9P036), LOC104955308 (A0A6I9P0F2), fbxo43 (A0A6I9P1S6), LOC104955741 (A0A6I9P1W6), LOC104955125 (A0A6I9P2A2), fbxo45 (A0A6I9P4T3), dtx1 (A0A6I9P5C5), LOC104956931 (A0A6I9P7E2), socs9 (A0A6I9P8E4), LOC104960620 (A0A6I9P8N7), LOC104957405 (A0A6I9P8Z5), cul4a (A0A6I9P9D9), LOC104959091 (A0A6I9PAP4), ubac1 (A0A6I9PAP9), LOC104957323 (A0A6I9PAX4), LOC104958923 (A0A6I9PBA7), LOC104957536 (A0A6I9PBR1), znrf3 (A0A6I9PBV3), asb7 (A0A6I9PBY0), asb16 (A0A6I9PCS1), rnf170 (A0A6I9PDK0), LOC104958873 (A0A6I9PDV2), LOC104958931 (A0A6I9PE11), LOC104960200 (A0A6I9PE67), LOC104959318 (A0A6I9PF14), LOC104958544 (A0A6I9PF92), mycbp2 (A0A6I9PFL5), LOC104959628 (A0A6I9PFY2), LOC104959872 (A0A6I9PGJ6), LOC104963478 (A0A6I9PHK7), socs4 (A0A6I9PJU7), marchf4b (A0A6I9PK68), rnf152 (A0A6I9PKP6), spsb1 (A0A6I9PLP3), asb14b (A0A6I9PLT3), LOC104962678 (A0A6I9PMP1), socs2 (A0A6I9PMT8), klhl15 (A0A6I9PN82), ube4a (A0A6I9PNR7), LOC104963156 (A0A6I9PRT6), nedd4a (A0A6I9PSG0), LOC104966621 (A0A6I9PT03), asb4 (A0A6I9PT20), mkrn4 (A0A6I9PUK2), LOC104962285 (A0A6I9PUP3), mkrn1 (A0A6I9PUV5), LOC104964907 (A0A6I9PVE1), rnf114 (A0A6I9PVI3), rnf5 (A0A6I9PVQ8), LOC104967426 (A0A6I9PW34), dtx3 (A0A6I9PWJ9), LOC104967542 (A0A6I9PWK8), cbl (A0A6I9PWS2), LOC104965386 (A0A6I9PYE4), LOC104963396 (A0A6I9PYJ2), LOC104965614 (A0A6I9PZ04), hecw2b (A0A6I9PZP6), socs5b (A0A6I9PZT7), LOC104964281 (A0A6I9Q1C2), LOC104967154 (A0A6I9Q1Q1), socs7 (A0A6I9Q2G7), LOC104967452 (A0A6I9Q2H4), LOC104967532 (A0A6I9Q3L6), LOC104965261 (A0A6I9Q3N6), socs6a (A0A6I9Q599), LOC104967717 (A0A6I9Q5W7)

Pathway: protein ubiquitination (protein modification) in Notothenia coriiceps.
